Mesomycoplasma hyopneumoniae Ue273
==================================

Carbohydrate-active enzymes of this genome, by CAZy family (locus or protein name [GenBank protein]).
Taxonomy ID: 2099
Lineage: cellular organisms; Bacteria; Bacillati; Mycoplasmatota; Mycoplasmoidales; Metamycoplasmataceae; Mesomycoplasma
Glycoside Hydrolases (GH) in 1 proteins; Carbohydrate-Binding Modules (CBM) in 1 proteins

CBM48+GH13
  VQY17_03125 [XBE79666.1]